Fatty acid biosynthesis in Sphingobacterium deserti

Class: Lipid metabolism. Proteins placed by automatic annotation (unreviewed entries).

Member: enoyl-[acyl-carrier-protein] reductase (NADH) (EC 1.3.1.9); trans-2-enoyl-CoA reductase (NAD(+)) (EC 1.3.1.44). Genes: fabV (DI53_2965, A0A0B8T686)
  a 2,3-saturated acyl-[ACP] + NAD(+) = a (2E)-enoyl-[ACP] + NADH + H(+) [RHEA:10240]
  a 2,3-saturated acyl-CoA + NAD(+) = a (2E)-enoyl-CoA + NADH + H(+) [RHEA:18177]
Member: beta-ketoacyl-[acyl-carrier-protein] synthase III (EC 2.3.1.180). Genes: fabH (DI53_2877, A0A0B8SZZ1), fabH (DI53_0765, A0A0B8T2C6), fabH (DI53_0839, A0A0B8T351)
  malonyl-[ACP] + acetyl-CoA + H(+) = 3-oxobutanoyl-[ACP] + CO2 + CoA [RHEA:12080]
Member: 3-oxoacyl-[acyl-carrier-protein] reductase (EC 1.1.1.100). Genes: DI53_3792 (A0A0B8T4Z3)
  a (3R)-hydroxyacyl-[ACP] + NADP(+) = a 3-oxoacyl-[ACP] + NADPH + H(+) [RHEA:17397]
Member: beta-ketoacyl-[acyl-carrier-protein] synthase I (EC 2.3.1.41); beta-ketoacyl-[acyl-carrier-protein] synthase II (EC 2.3.1.179). Genes: DI53_2188 (A0A0B8T6W5)
  a fatty acyl-[ACP] + malonyl-[ACP] + H(+) = a 3-oxoacyl-[ACP] + holo-[ACP] + CO2 [RHEA:22836]
  (9Z)-hexadecenoyl-[ACP] + malonyl-[ACP] + H(+) = 3-oxo-(11Z)-octadecenoyl-[ACP] + holo-[ACP] + CO2 [RHEA:55040]
Other members. Genes: acpP (DI53_2187, A0A0B8T3Z6), DI53_0840 (A0A0B8T4Y8), acpP (DI53_1355, A0A0B8T9Y1)
